A KEGG organism pathway
Organism: Stereum hirsutum (Eukaryotes > Fungi > Basidiomycetes > Agaricomycetes)
Genes are placed on KEGG's reference pathway by orthology. The organism may not use every step.

## Reaction sequence 1
1) Sulfate <=> Adenylyl sulfate. ATP + Sulfate <=> Diphosphate + Adenylyl sulfate (R00529, EC 2.7.7.4). Catalysed by sulfate adenylyltransferase: STEHIDRAFT_125504.
2) Adenylyl sulfate => 3'-Phosphoadenylyl sulfate. ATP + Adenylyl sulfate <=> ADP + 3'-Phosphoadenylyl sulfate (R00509, EC 2.7.1.25). Catalysed by adenylylsulfate kinase: STEHIDRAFT_64195.
3) 3'-Phosphoadenylyl sulfate => Sulfite. Thioredoxin + 3'-Phosphoadenylyl sulfate <=> Thioredoxin disulfide + Sulfite + Adenosine 3',5'-bisphosphate (R02021, EC 1.8.4.8). Catalysed by phosphoadenosine phosphosulfate reductase: STEHIDRAFT_68093.
4) Sulfite <=> Hydrogen sulfide. Hydrogen sulfide + 3 NADP+ + 3 H2O <=> Sulfite + 3 NADPH + 3 H+ (R00858, EC 1.8.1.2). Catalysed by sulfite reductase (NADPH) flavoprotein alpha-component: STEHIDRAFT_95101; sulfite reductase (NADPH) hemoprotein beta-component: STEHIDRAFT_126055.

## Further reactions
* O-Acetyl-L-serine + Hydrogen sulfide => L-Cysteine. O-Acetyl-L-serine + Hydrogen sulfide <=> L-Cysteine + Acetate (R00897, EC 2.5.1.47). Catalysed by cysteine synthase: STEHIDRAFT_102267, STEHIDRAFT_84109; O-acetylhomoserine/O-acetylserine sulfhydrylase: STEHIDRAFT_147140, STEHIDRAFT_169784.
* Sulfate <=> Adenylyl sulfate. ADP + Sulfate <=> Orthophosphate + Adenylyl sulfate (R00530, EC 2.7.7.5). Catalysed by sulfate adenylyltransferase (ADP) / ATP adenylyltransferase: STEHIDRAFT_102585; sulfate adenylyltransferase (ADP) / adenylylsulfatase: STEHIDRAFT_48904.
* Adenylyl sulfate => Sulfate. Adenylyl sulfate + H2O <=> AMP + Sulfate (R00531, EC 3.6.2.1). Catalysed by sulfate adenylyltransferase (ADP) / adenylylsulfatase: STEHIDRAFT_48904.
* 3'-Phosphoadenylyl sulfate => Adenylyl sulfate. 3'-Phosphoadenylyl sulfate + H2O <=> Adenylyl sulfate + Orthophosphate (R00508, EC 3.1.3.7). Catalysed by 3'(2'), 5'-bisphosphate nucleotidase: STEHIDRAFT_99940.
* Sulfite => Sulfate. Sulfite + Oxygen + H2O <=> Sulfate + Hydrogen peroxide (R00533, EC 1.8.3.1). Catalysed by sulfite oxidase: STEHIDRAFT_128265, STEHIDRAFT_156804, STEHIDRAFT_156888, STEHIDRAFT_97142.
* O-Succinyl-L-homoserine + Hydrogen sulfide => Succinate + L-Homocysteine. O-Succinyl-L-homoserine + Hydrogen sulfide <=> L-Homocysteine + Succinate (R01288, EC 2.5.1.48). Catalysed by cystathionine gamma-synthase: STEHIDRAFT_104336, STEHIDRAFT_145989, STEHIDRAFT_47912, STEHIDRAFT_75747, STEHIDRAFT_95871.
* Hydrogen sulfide => S-Sulfanylglutathione. Hydrogen sulfide + Glutathione + Quinone <=> S-Sulfanylglutathione + Hydroquinone (R11929, EC 1.8.5.8). Catalysed by eukaryotic sulfide quinone oxidoreductase: STEHIDRAFT_74259.
* Thiosulfate => Sulfite. Thiosulfate + Cyanide ion <=> Sulfite + Thiocyanate (R01931, EC 2.8.1.1). Catalysed by thiosulfate/3-mercaptopyruvate sulfurtransferase: STEHIDRAFT_117726, STEHIDRAFT_132948.
* L-Homoserine => O-Succinyl-L-homoserine. Succinyl-CoA + L-Homoserine <=> CoA + O-Succinyl-L-homoserine (R01777, EC 2.3.1.46). Catalysed by homoserine O-acetyltransferase/O-succinyltransferase: STEHIDRAFT_46201.

Name of this pathway: Sulfur metabolism - Stereum hirsutum
KEGG pathway shs00920
Class: Metabolism > Energy metabolism

Sulfur is an essential element for life and the metabolism of organic sulfur compounds plays an important role in the global sulfur cycle. Sulfur occurs in various oxidation states ranging from +6 in sulfate to -2 in sulfide (H2S). Sulfate reduction can occur in both an energy consuming assimilatory pathway and an energy producing dissimilatory pathway. The assimilatory pathway, which is found in a wide range of organisms, produces reduced sulfur compounds for the biosynthesis of S-containing amino acids and does not lead to direct excretion of sulfide. In the dissimilatory pathway, which is restricted to obligatory anaerobic bacterial and archaeal lineages, sulfate (or sulfur) is the terminal electron acceptor of the respiratory chain producing large quantities of inorganic sulfide. Both pathways start from the activation of sulfate by reaction with ATP to form adenylyl sulfate (APS). In the assimilatory pathway APS is converted to 3'-phosphoadenylyl sulfate (PAPS) and then reduced to sulfite, and sulfite is further reduced to sulfide by the assimilatory sulfite reductase. In the dissimilatory pathway APS is directly reduced to sulfite, and sulfite is further reduced to sulfide by the dissimilatory sulfite reductase. The capacity for oxidation of sulfur is quite widespread among bacteria and archaea, comprising phototrophs and chemolithoautotrophs. The SOX (sulfur-oxidation) system is a well-known sulfur oxidation pathway and is found in both photosynthetic and non-photosynthetic sulfur-oxidizing bacteria. Green sulfur bacteria and purple sulfur bacteria carry out anoxygenic photosynthesis with reduced sulfur compounds such as sulfide and elemental sulfur, as well as thiosulfate (in some species with the SOX system), as the electron donor for photoautotrophic growth. In some chemolithoautotrophic sulfur oxidizers (such as Thiobacillus denitrificans), it has been suggested that dissimilatory sulfur reduction enzymes operate in the reverse direction, forming a sulfur oxidation pathway from sulfite to APS and then to sulfate.

## Modules complete in this genome
* Assimilatory sulfate reduction, sulfate => H2S (M00176)
